L-methionine salvage cycle I (bacteria and plants)

Organism: Salvia miltiorrhiza Bunge
Source: RedsageCyc enzyme list, placed on PMN pathways by enzyme name (computationally predicted pathway/genome database)

Reaction steps:
[S-adenosyl-L-methionine biosynthesis]
1. ATP + L-methionine + H2O => S-adenosyl-L-methionine + phosphate + diphosphate (EC 2.5.1.6; S-ADENMETSYN-RXN)
   enzyme: methionine adenosyltransferase, encoded by SMIL_00025630, SMIL_00026525, SMIL_00025698, SMIL_00013403, SMIL_00021664, SMIL_00012177
[spermidine biosynthesis I]
2. S-adenosyl-L-methionine + H+ => S-adenosyl 3-(methylsulfanyl)propylamine + CO2 (EC 4.1.1.50; SAMDECARB-RXN)
   enzyme: S-adenosylmethionine decarboxylase, encoded by SMIL_00001518, SMIL_00027512, SMIL_00027513, SMIL_00001775, SMIL_00016988, SMIL_00019059, SMIL_00013672, SMIL_00014152
3. putrescine + S-adenosyl 3-(methylsulfanyl)propylamine => H+ + spermidine + S-methyl-5'-thioadenosine (EC 2.5.1.16; SPERMIDINESYN-RXN)
   enzyme: spermidine synthase, encoded by SMIL_00018394
[S-methyl-5'-thioadenosine degradation I]
4. S-methyl-5'-thioadenosine + H2O => 5-(methylsulfanyl)-D-ribose + adenine (EC 3.2.2.9, 3.2.2.16; METHYLTHIOADENOSINE-NUCLEOSIDASE-RXN)
   enzyme: 5'-methylthioadenosine nucleosidase, encoded by SMIL_00030149, SMIL_00007691
5. ATP + 5-(methylsulfanyl)-D-ribose => H+ + ADP + S-methyl-5-thio-α-D-ribose 1-phosphate (EC 2.7.1.100; 5-METHYLTHIORIBOSE-KINASE-RXN)
   enzyme: MTR kinase, encoded by SMIL_00005906

Genes (18): SMIL_00025630, SMIL_00026525, SMIL_00025698, SMIL_00013403, SMIL_00021664, SMIL_00012177, SMIL_00001518, SMIL_00027512, SMIL_00027513, SMIL_00001775, SMIL_00016988, SMIL_00019059, SMIL_00013672, SMIL_00014152, SMIL_00018394, SMIL_00030149, SMIL_00007691, SMIL_00005906

Identifier: PWY-7528
Synonyms: 5'-methylthioadenosine cycle; MTA cycle; Yang cycle
Pathway class: L-methionine Salvage
Sub-pathways: S-methyl-5'-thioadenosine degradation I; spermidine biosynthesis I; S-adenosyl-L-methionine biosynthesis
Evidence in the reference record: computational

Summary (from the reference record of this pathway):
The biosynthesis of several important metabolites involves the consumption of L-methionine through the utilization of S-adenosyl-L-methionine (SAM), in a reaction that releases S-methyl-5'-thioadenosine (MTA). These metabilites include polyamines (see spermine biosynthesis, spermidine biosynthesis I and aminopropylcadaverine biosynthesis), ethene (see ethylene biosynthesis I (plants)), and bacterial auto-inducers (see autoinducer AI-1 biosynthesis). S-methyl-5'-thioadenosine is a strong inhibitor of polyamine biosynthesis and transmethylation reactions, and its concentration is tightly regulated through the methionine salvage cycle, where MTA is recycled through a series of reactions back to L-methionine. The methionine salvage pathway, also called the Yang cycle, is present with some variations in all types of organisms [PMID 19946895] (Escherichia coli is a notorious exception). It has been partially characterized from a number of organisms, including bacteria [PMID 8227039, 7852397, 8694776, 9880484, 11371200], plants, yeast [PMID 3906034], protozoal parasites [PMID 8585735, 11443076] and rat [PMID 7007366, 7068632, 7852397]. The pathway was best studied in the Gram-negative bacterium Klebsiella pneumoniae. While most of the pathway is conserved among all organisms, several variants exist that differ in the initial steps of the pathway, between S-methyl-5'-thioadenosine (MTA) and 5-(methylthio)ribulose 1-phosphate (MTRP). These variants, describing bacteria and plants, higher eukaryotes, and protozoa, are described by several pathways under S-methyl-5'-thioadenosine Degradation. This metabolic differences in the early steps of the methionine salvage pathway are being exploited for developing new drugs targeted against pathogenic microorganisms [PMID 2854458, 2153115, 1929327]. Several variants of the methionine salvage cycle are available in MetaCyc. The pathway shown here operates in bacteria and plants and includes polyamine biosynthesis. About This Pathway The pathway shown here depicts the formation of MTA by the production of the polyamine spermidine, although MTA is also formed during the biosynthesis of other polyamines. Unlike in higher eukaryotes, where the recycling of MTA to methionine starts with phosphorolytic cleavage by EC 2.4.2.28, S-methyl-5′-thioadenosine phosphorylase to yield S-(methyl-5-thio-α-D-ribose 1-phosphate, in most bacteria and plants this conversion is achieved by the action of two enzymes - EC 3.2.2.16, methylthioadenosine nucleosidase and EC 2.7.1.100, S-methyl-5-thioribose kinase, via the intermediate S-methyl-5-thio-D-ribose [PMID 8694776, 10574451] (see S-methyl-5'-thioadenosine degradation I). Once S-(methyl-5-thio-α-D-ribose 1-phosphate is formed, it is recycled back to L-methionine in 6 steps, comprising an isomerase, a dehydratase, an enolase, a phosphatase, an oxygenase, and a transaminase. The last enzyme, a glutamine-dependent transaminase, produces the byproduct 2-oxoglutaramate, which is believed to be toxic. Thus an additional enzyme, an ω-amidase that converts the latter to 2-oxoglutarate, is also considered a part of the pathway [PMID 24837359]. A few notes of interest about the enzymes of this pathway At least in some strains, such as Bacillus subtilis, EC 5.3.2.5, 2,3-diketo-5-methylthiopentyl-1-phosphate enolase, is a one of the few members of the RubisCO protein family [PMID 17352497]. The reaction catalyzed by EC 1.13.11.54, acireductone dioxygenase [iron(II)-requiring], can occur non-enzymatically in the presence of air. It is yet unknown whether the non-enzymatic reaction occurs in vivo [PMID 7852397]. If the enzyme that usually catalyzes this reaction binds a Ni2+ instead of Fe2+, it catalyzes a different reaction (EC 1.13.11.53, acireductone dioxygenase (Ni2+-requiring)), forming a shunt of the methionine salvage pathway (see 3-methylthiopropanoate biosynthesis) [PMID 7852397, 9880484, 11371200]. While the purpose of this shunt is yet unknown, it has been suggested that it may provide a mechanism for regulating L-methionine levels in vivo [PMID 11371200]. In some organisms, such as Klebsiella oxytoca, the reactions catalyzed by EC 5.3.2.5, 2,3-diketo-5-methylthiopentyl-1-phosphate enolase (MtnW) and EC 3.1.3.87, 2-hydroxy-3-keto-5-methylthiopentenyl-1-phosphate phosphatase (MtnX) are catalyzed by a single enzyme, EC 3.1.3.77, acireductone synthase (MtnC).
